MapMan bin: Photosynthesis > photophosphorylation > photosystem II > assembly > HCF244-OHP assembly factor complex > scaffold component HCF244
Species: Sequoiadendron giganteum
Database: MapMan bin assignment (PLAZA 5.0)
Identifier: 1.1.1.3.7.1
Parent bin: Photosynthesis > photophosphorylation > photosystem II > assembly > HCF244-OHP assembly factor complex

Genes assigned to this bin (1):
- SEGI_30501
